Protoheme biosynthesis in Aureitalea marina

Class: Porphyrin-containing compound metabolism. Proteins placed by automatic annotation (unreviewed entries).

Sub-pathway: protoheme from protoporphyrin-IX
Step 1 of 1: protoporphyrin ferrochelatase (EC 4.98.1.1); coproporphyrin ferrochelatase (EC 4.99.1.9). Genes: hemH (BST85_12040, A0A2S7KSF2)
  heme b + 2 H(+) = protoporphyrin IX + Fe(2+) [RHEA:22584]
  Fe-coproporphyrin III + 2 H(+) = coproporphyrin III + Fe(2+) [RHEA:49572]
